Organism: Arabidopsis thaliana

Receptors in cell-cell communication lists:
1. AT1G16260: listed by PlantPhoneDB; from orthologs
2. AT1G17910: listed by PlantPhoneDB; from orthologs
3. AT1G19390: listed by PlantPhoneDB; from orthologs
4. AT1G25390: listed by PlantPhoneDB; from orthologs
5. AT1G69730: listed by PlantPhoneDB; from orthologs
6. AT1G69910: listed by PlantPhoneDB; from orthologs
7. AT2G23450: listed by PlantPhoneDB; from orthologs
8. AT3G25490: listed by PlantPhoneDB; from orthologs
9. AT3G53840: listed by PlantPhoneDB; from orthologs
10. AT4G31100: listed by PlantPhoneDB; from orthologs
11. AT4G31110: listed by PlantPhoneDB; from orthologs
12. AT5G02070: listed by PlantPhoneDB; from orthologs
13. AT5G66790: listed by PlantPhoneDB; from orthologs
14. RFO1: listed by PlantPhoneDB; from orthologs
15. WAK1 (Wall-associated receptor kinase 1): listed by PlantPhoneDB; from orthologs
16. WAK2 (Wall-associated receptor kinase 2): listed by PlantPhoneDB; from orthologs
17. WAK3 (Wall-associated receptor kinase 3): listed by PlantPhoneDB; from orthologs
18. WAK4 (Wall-associated receptor kinase 4): listed by PlantPhoneDB; from orthologs
19. WAK5 (Wall-associated receptor kinase 5): listed by PlantPhoneDB; from orthologs
20. WAKL1 (Wall-associated receptor kinase-like 1): listed by PlantPhoneDB; from orthologs
21. WAKL10 (Wall-associated receptor kinase-like 10): listed by PlantPhoneDB; from orthologs
22. WAKL2 (Wall-associated receptor kinase-like 2): listed by PlantPhoneDB; from orthologs
23. WAKL3 (Wall-associated receptor kinase-like 3): listed by PlantPhoneDB; from orthologs
24. WAKL4 (Wall-associated receptor kinase-like 4): listed by PlantPhoneDB; from orthologs
25. WAKL5 (Wall-associated receptor kinase-like 5): listed by PlantPhoneDB; from orthologs
26. WAKL6 (Wall-associated receptor kinase-like 6): listed by PlantPhoneDB; from orthologs

Ligand: RLP3
Protein name: Receptor-like protein 3